1,4-dihydroxy-2-naphthoate biosynthesis in Bacillus zhangzhouensis

Class: Quinol/quinone metabolism. Proteins placed by automatic annotation (unreviewed entries).

Sub-pathway: 1,4-dihydroxy-2-naphthoate from chorismate
Step 1 of 7: isochorismate synthase (EC 5.4.4.2). Genes: menF (BA70_14870, A0A081L6H6)
  chorismate = isochorismate [RHEA:18985]
Step 2 of 7: 2-succinyl-5-enolpyruvyl-6-hydroxy-3-cyclohexene-1-carboxylic-acid synthase (EC 2.2.1.9). Genes: menD (BA70_14865, A0A081L6H5)
  isochorismate + 2-oxoglutarate + H(+) = 5-enolpyruvoyl-6-hydroxy-2-succinyl-cyclohex-3-ene-1-carboxylate + CO2 [RHEA:25593]
Step 3 of 7: 2-succinyl-6-hydroxy-2,4-cyclohexadiene-1-carboxylate synthase (EC 4.2.99.20). Genes: menH (BA70_14860, A0A081L6H4)
  5-enolpyruvoyl-6-hydroxy-2-succinyl-cyclohex-3-ene-1-carboxylate = (1R,6R)-6-hydroxy-2-succinyl-cyclohexa-2,4-diene-1-carboxylate + pyruvate [RHEA:25597]
Step 4 of 7: o-succinylbenzoate synthase (EC 4.2.1.113). Genes: menC (BA70_14845, A0A081L6H1)
  (1R,6R)-6-hydroxy-2-succinyl-cyclohexa-2,4-diene-1-carboxylate = 2-succinylbenzoate + H2O [RHEA:10196]
Step 5 of 7: o-succinylbenzoate--CoA ligase (EC 6.2.1.26). Genes: menE (BA70_14850, A0A081L6H2)
  2-succinylbenzoate + ATP + CoA = 2-succinylbenzoyl-CoA + AMP + diphosphate [RHEA:17009]
Step 6 of 7: 1,4-dihydroxy-2-naphthoyl-CoA synthase (EC 4.1.3.36). Genes: menB (BA70_14855, A0A081L6H3)
  2-succinylbenzoyl-CoA + H(+) = 1,4-dihydroxy-2-naphthoyl-CoA + H2O [RHEA:26562]
